D-serine metabolism

Organism: Prunus persica
Source: PpersicaCyc enzyme list, placed on PMN pathways by enzyme name (computationally predicted pathway/genome database)

Identifier: PWY-6196
Synonyms: serine racemization; D serine biosynthesis
Pathway class: D-Amino Acid Degradation; Other Amino Acid Biosynthesis
Sub-pathways: D-serine degradation
Linked pathways: L-serine -> L-serine biosynthesis I
Evidence in the reference record: experimental
References: PMID 19249065

Summary (from the reference record of this pathway):
D-Amino acids are synthesized by amino acid racemases that catalyze the racemization of L- and D-amino acids, and a number of the enzymes such as alanine, aspartate, glutamate, serine, and phenylalanine racemase have been isolated and their genes cloned from microorganisms. Serine racemase is a unique enzyme discovered in eukaryotes, which requires pyridoxal 5-phosphate (PLP) as a coenzyme [PMID 19249065]. In plants, a number of D-amino acids such as D-alanine, D-aspartate, and D-glutamate were detected in pea seedlings barley grain, blossoms of hops and tobacco leaves.

Reactions in order:
1. L-serine <=> D-serine (EC 5.1.1.10, 5.1.1.18; 5.1.1.18-RXN)
   enzyme: serine racemase, encoded by Prupe.5G097600, Prupe.5G097800
[D-serine degradation]
2. D-serine => 2-aminoprop-2-enoate + H2O (RXN-15581)
   enzyme: D-serine ammonia-lyase (pyruvate-forming), encoded by Prupe.5G097600, Prupe.5G097800
3. 2-aminoprop-2-enoate => 2-iminopropanoate (RXN-15124; spontaneous)
4. 2-iminopropanoate + H2O => pyruvate + ammonium (EC 3.5.99.10; RXN-15127; spontaneous)
   enzyme: 2-iminopropanoate deaminase, encoded by Prupe.4G213500

Genes (3): Prupe.5G097600, Prupe.5G097800, Prupe.4G213500
